One subsystem of EMBL GEMs Rhizobium rhizogenes NBRC 13257, a genome-scale metabolic model of Rhizobium rhizogenes NBRC 13257: 7 reactions and 1 gene.
The model file names no subsystems; reactions are grouped by the subsystem or pathway that their identifiers have in BiGG, VMH, KEGG or MetaCyc, so a group may be only a fragment of its pathway.

- O2 + Ethanesulfonate + Flavin mononucleotide reduced → Acetaldehyde + FMN + H+ + H2O + Sulfite in the cytosol. FMN dependent monooxygenase  ethanesulfonate, encoded by WP_007696532.1.
- Methanesulfonate + O2 + Flavin mononucleotide reduced → Formaldehyde + FMN + H+ + H2O + Sulfite in the cytosol. FmnRD dependent monooxygenase  methanesulfonate, encoded by WP_007696532.1.
- O2 + Butanesulfonate + Flavin mononucleotide reduced → Butanal + FMN + H+ + H2O + Sulfite in the cytosol. FMN dependent monooxygenase  butanesulfonate, encoded by WP_007696532.1.
- O2 + Flavin mononucleotide reduced + Hexanesulfonate → FMN + H+ + H2O + Sulfite + Hexanal in the cytosol. FMN dependent monooxygenase  hexanesulfonate, encoded by WP_007696532.1.
- O2 + Taurine + Flavin mononucleotide reduced → FMN + H+ + H2O + Sulfite + Aminoacetaldehyde in the cytosol. FMN dependent monooxygenase  taurine, encoded by WP_007696532.1.
- O2 + Flavin mononucleotide reduced + Sulfoacetate → FMN + Glyoxylate + H+ + H2O + Sulfite in the cytosol. FMN dependent monooxygenase  sulfoacetate, encoded by WP_007696532.1.
- O2 + Flavin mononucleotide reduced + Isethionate → FMN + Glycolaldehyde + H+ + H2O + Sulfite in the cytosol. FMN dependent monooxygenase  isethionate, encoded by WP_007696532.1.

Subsystem: Phosphate and sulfur